# RNA processing > mRNA silencing > miRNA pathway > pri-miRNA recruitment factor (STV1)

Organism: Petunia axillaris
Source: MapMan bin assignment (PLAZA 5.0)

Genes assigned to this bin (4):
Peaxi162Scf00110g00117, Peaxi162Scf00146g00514, Peaxi162Scf00638g00013, Peaxi162Scf02095g00010

Identifier: 16.9.2.3
Parent bin: RNA processing > mRNA silencing > miRNA pathway
